Organism: Romboutsia sp. CE17, genome GCF_012317385.1 (Clostridia); 1 of 6 orthologous groups of one pathway present.

- FbpC, Fructose-1,6-bisphosphatase (COG3855; EC 3.1.3.11): HF520_RS10180 (WP_168573922.1, 661 aa)
  beta-D-fructose 1,6-bisphosphate + H2O = beta-D-fructose 6-phosphate + phosphate
Not found in this genome: PpsA (COG0574), PckA (COG1866), PckG (COG1274), Fbp (COG0158), SuhB (COG0483)

Pathway or system: Gluconeogenesis.
